Organism: Parerythrobacter jejuensis. Proteins placed by automatic annotation (unreviewed entries).

Sub-pathway: L-leucine from 3-methyl-2-oxobutanoate
Step 1 of 4: 2-isopropylmalate synthase (EC 2.3.3.13). Genes: leuA (GRI94_10485, A0A845ASW4)
  3-methyl-2-oxobutanoate + acetyl-CoA + H2O = (2S)-2-isopropylmalate + CoA + H(+) [RHEA:21524]
Step 2 of 4: 3-isopropylmalate dehydratase (EC 4.2.1.33). Genes: leuC (GRI94_08870, A0A845ARW9), leuD (GRI94_08860, A0A845ASV9)
  (2R,3S)-3-isopropylmalate = (2S)-2-isopropylmalate [RHEA:32287]
Step 3 of 4: 3-isopropylmalate dehydrogenase (EC 1.1.1.85). Genes: leuB (GRI94_13170, A0A845AUN2)
  (2R,3S)-3-isopropylmalate + NAD(+) = 4-methyl-2-oxopentanoate + CO2 + NADH [RHEA:32271]
Step 4 of 4: branched-chain-amino-acid transaminase (EC 2.6.1.42). Genes: GRI94_13200 (A0A845AVF2)
  L-valine + 2-oxoglutarate = 3-methyl-2-oxobutanoate + L-glutamate [RHEA:24813]
  L-leucine + 2-oxoglutarate = 4-methyl-2-oxopentanoate + L-glutamate [RHEA:18321]
  L-isoleucine + 2-oxoglutarate = (S)-3-methyl-2-oxopentanoate + L-glutamate [RHEA:24801]

Pathway: L-leucine biosynthesis (amino-acid biosynthesis) in Parerythrobacter jejuensis.
